EMBL GEMs Pedobacter glucosidilyticus DSM 23534, a genome-scale metabolic model of Pedobacter glucosidilyticus DSM 23534: subsystems with one or two reactions
The model file names no subsystems; reactions are grouped by the subsystem or pathway that their identifiers have in BiGG, VMH, KEGG or MetaCyc, so a group may be only a fragment of its pathway.

- Succinyl-CoA + 3-Oxoadipate => 3-Oxoadipyl-CoA + Succinate in the cytosol. 3-oxoadipate CoA-transferase (EC 2.8.3.6), no gene assigned.
Subsystem: Aromatic Compounds Degradation, B Ketoadipate pathway

- CoA + 3-Oxoadipyl-CoA => Acetyl-CoA + Succinyl-CoA in the cytosol. 3-oxoadipyl-CoA thiolase (EC 2.3.1.174), encoded by WP_026904988.1.
Subsystem: Benzoate degradation

- H2O + NAD+ + 2-Hydroxy-5-carboxymethylmuconate-Semialdehyde => 2 H+ + NADH + 5-Carboxymethyl-2-hydroxymuconate in the cytosol. 4 carboxy 2 hydroxymuconate 6 semialdehyde dehydrogenase (EC 1.2.1.60), no gene assigned.
- 2-Hydroxyhepta-2-4-dienedioate <=> 2-Oxohept-3-ene-1,7-dioate in the cytosol. 2-hydroxyhepta-2,4-diene-1,7-dioate isomerase, encoded by WP_026903959.1 or WP_026904494.1.
Subsystem: Tyrosine metabolism

- 2 H2O + Alpha-L-Arabinan (3 subunits) => 3 L-Arabinose in the extracellular space. Alpha-N-arabinofuranosidase, encoded by WP_026903151.1.
Subsystem: Pentose and glucuronate interconversions

- Crotonoyl-CoA + H+ + NADH => Butanoyl-CoA + NAD+ in the cytosol. Acyl-CoA dehydrogenase (butanoyl-CoA) (EC 1.3.99.2), encoded by WP_026903476.1 or WP_026905561.1.
- H+ + Trans-Hex-2-enoyl-CoA + NADH => Hexanoyl-CoA (n-C6:0CoA) + NAD+ in the cytosol. Acyl-CoA dehydrogenase (hexanoyl-CoA) (EC 1.3.1.44), encoded by WP_026905561.1.
Subsystem: Fatty Acid Degradation

- ATP + CoA + Propionate (n-C3:0) => AMP + Propanoyl-CoA + Diphosphate in the cytosol. Acetyl-CoA synthase (propionate) (EC 6.2.1.17), encoded by WP_026902651.1.
- ATP + Bicarbonate + Propanoyl-CoA => ADP + H+ + (S)-Methylmalonyl-CoA + Phosphate in the cytosol. Propionyl-CoA carboxylase (EC 6.4.1.3), encoded by WP_026904605.1.
Subsystem: Propanoate metabolism

- Acetyl phosphate + H2O => Acetate + H+ + Phosphate in the cytosol. Acylphosphatase (2) (EC 3.6.1.7), encoded by WP_026905160.1.
Subsystem: Pyruvate Met

- DAMP + DATP <=> 2 DADP in the cytosol. Adenylate kinase (d form), encoded by WP_026903833.1.
- ATP + H+ + Sulfate => Adenosine 5'-phosphosulfate + Diphosphate in the cytosol. Sulfate adenylyltransferase (EC 2.7.7.4), encoded by WP_026904447.1 and WP_026904448.1.
Subsystem: Nucleotides

- 5-amino-1-(5-phospho-D-ribosyl)imidazole + H2O => 4-Amino-5-hydroxymethyl-2-methylpyrimidine + Glycolaldehyde + 0.5 O2 + Phosphate in the cytosol. 4 amino 5 hydroxymethyl 2 methylpyrimidine synthetase, no gene assigned.
Subsystem: Coenzymes and prosthetic groups

- 5-amino-1-(5-phospho-D-ribosyl)imidazole + CO2 <=> 5-amino-1-(5-phospho-D-ribosyl)imidazole-4-carboxylate + H+ in the cytosol. Phosphoribosylaminoimidazole carboxylase (EC 4.1.1.21), encoded by WP_026903627.1 and WP_026903628.1.
Subsystem: IMP Biosynthesis

- D-Glyceraldehyde + H+ + NADPH => Glycerol + NADP+ in the cytosol. Alcohol dehydrogenase  glycerol  NADP (EC 1.1.1.72), encoded by WP_026903399.1 or WP_026904322.1.
Subsystem: Glycerolipid metabolism

- Chorismate + Ammonium => Anthranilate + H+ + H2O + Pyruvate in the cytosol. Anthranilate synthase 2 (EC 4.1.3.27), encoded by WP_026902849.1 and WP_026902850.1.
Subsystem: Phenylalanine, tyrosine and tryptophan biosynthesis

- L-Arabinose + H+ + NADPH <=> NADP+ + L Arabinitol in the cytosol. Arabinose reductase (EC 1.1.1.2, 1.1.1.21), encoded by WP_026902569.1.
Subsystem: Carbohydrates and related molecules

- H2O + Cellobiose => 2 D-Glucose in the cytosol. Beta-glucosidase (EC 3.2.1.74), encoded by WP_026905107.1 or WP_081659305.1.
- H2O + Maltose => 2 D-Glucose in the cytosol. Alpha glucosidase (EC 3.2.1.20), encoded by WP_026904945.1.
Subsystem: Starch and sucrose metabolism

- ATP [cytosol] + H2O [cytosol] + Choline sulfate [periplasm] => ADP [cytosol] + H+ [cytosol] + Phosphate [cytosol] + Choline sulfate [cytosol]. Choline sulfate ABC transporter, no gene assigned.
Subsystem: Transport, ABC system

- H2O + Choline sulfate => Choline + H+ + Sulfate in the cytosol. CHOLINE-SULFATASE-RXN (EC 3.1.6.6), encoded by WP_026903183.1.
Subsystem: Alternate Carbon and Nitrogen source, Amines and Polyamines Metabolism

- 4 H+ [cytosol] + 0.5 O2 [cytosol] + Menaquinol 7 [cytosol] => H2O [cytosol] + 4 H+ [extracellular space] + Menaquinone 7 [cytosol]. Menauinol oxidase  72 protons, no gene assigned.
- H+ + NADH + Menaquinone 7 => NAD+ + Menaquinol 7 in the cytosol. NADH dehydrogenase  Menaquinone 7  no proton, encoded by WP_026903328.1.
Subsystem: Membrane bioenergetics

- ATP + Deoxyadenosine => ADP + DAMP + H+ in the cytosol. Deoxyadenosine kinase (EC 2.7.1.76), encoded by WP_026903069.1.
Subsystem: Purine metabolism

- Dihydroneopterin => Glycolaldehyde + 2 Amino 4 hydroxy 6 hydroxymethyl 7 8 dihydropteridine in the cytosol. Dihydroneopterin aldolase, encoded by WP_026902511.1 or WP_036692927.1.
Subsystem: Folate biosynthesis

- (S)-Dihydroorotate + Menaquinone 6 <=> Orotate + Menaquinol 6 in the cytosol. DHORD3 (EC 1.3.3.1), encoded by WP_026904734.1.
Subsystem: UTP/CTP de novo Synthesis

- GTP + 3 H2O => Formate + 2 H+ + Diphosphate + 2 5 Diamino 6 hydroxy 4 5 phosphoribosylamino pyrimidine in the cytosol. GTP cyclohydrolase II, encoded by WP_026903692.1.
- H+ + H2O + 2 5 Diamino 6 hydroxy 4 5 phosphoribosylamino pyrimidine => 5-Amino-6-(5'-phosphoribosylamino)uracil + Ammonium in the cytosol. Diaminohydroxyphosphoribosylaminopyrimidine deaminase, encoded by WP_026904816.1.
Subsystem: Riboflavin metabolism

- H+ + NADH + 6,7-Dihydrobiopterin => NAD+ + Tetrahydrobiopterin in the cytosol. 6,7-dihydropteridine reductase (EC 1.5.1.34), encoded by WP_026904513.1.
Subsystem: Tetrahydrobiopterin

- 124 H2O + Celluose (n=500 repeating units, beta-1,4 glc) => 125 Cellulose (n=4 repeating units) in the extracellular space. Endoglucanase (beta-1,4 glc) (extracellular), encoded by WP_081659308.1.
Subsystem: Cellulose Metabolism

- ATP + CoA + Hexadecanoate (n-C16:0) => AMP + Palmitoyl-CoA (n-C16:0CoA) + Diphosphate in the cytosol. Fatty acid  CoA ligase  hexadecanoate (EC 6.2.1.3), encoded by WP_026903465.1 or WP_026903652.1.
Subsystem: Fatty acid activation

- 3 H+ + Malonyl-[acyl-carrier protein] + 2 NADPH + Octadecanoyl-ACP (n-C18:0ACP) => Acyl carrier protein + CO2 + H2O + 2 NADP+ + Eicosanoyl-ACP (n-C20:0) in the cytosol. Fatty acid biosynthesis (n-C20:0), no gene assigned.
- Acetyl-CoA + 19 H+ + 7 Malonyl-CoA + 13 NADPH => 7 CO2 + 8 CoA + 6 H2O + Hexadecenoate (n-C16:1) + 13 NADP+ in the cytosol. B-ketoacyl synthetase (n-C16:1), encoded by WP_026902707.1 and WP_026905282.1.
Subsystem: Fatty acid synthesis

- H+ + NADP+ + 2 Reduced ferredoxin <=> NADPH + 2 Oxidized ferredoxin in the cytosol. Ferredoxin---NADP+ reductase (EC 1.18.1.2), no gene assigned.
Subsystem: Photosynthesis

- FAD [cytosol] + D-Gluconate [periplasm] <=> FADH2 [cytosol] + 2-Dehydro-D-gluconate [periplasm]. GADktpp (EC 1.1.99.3), encoded by WP_026905056.1 and WP_026905368.1.
Subsystem: Glycolysis

- D-Galactarate [extracellular space] + H+ [extracellular space] <=> D-Galactarate [cytosol] + H+ [cytosol]. D-galactarte transport via proton symport, reversible, no gene assigned.
- 4-Aminobutanoate [cytosol] + L-Glutamate [extracellular space] <=> L-Glutamate [cytosol] + 4-Aminobutanoate [extracellular space]. 4-aminobutyrate/glutamate antiport, no gene assigned.
Subsystem: Putative Transporters

- Glycine + H+ + Lipoylprotein => CO2 + S Aminomethyldihydrolipoylprotein in the cytosol. Glycine-cleavage complex (EC 1.4.4.2), no gene assigned.
Subsystem: Glycine, serine and threonine metabolism

- 5,6,7,8-Tetrahydrofolate + S Aminomethyldihydrolipoylprotein => 5,10-Methylenetetrahydrofolate + Ammonium + Dihydrolipolprotein in the cytosol. Glycine cleavage complex (EC 2.1.2.10), encoded by WP_026905490.1 or (WP_026905426.1 and WP_026905490.1).
Subsystem: One carbon pool by folate

- ATP + (R)-Glycerate => 3-Phospho-D-glycerate + ADP + H+ in the cytosol. Glycerate kinase (EC 2.7.1.31), no gene assigned.
Subsystem: Glyoxylate Metabolism

- (R)-S-Lactoylglutathione <=> Reduced glutathione + Methylglyoxal in the cytosol. Glyoxalase I; Ni-dependent (EC 4.4.1.5), no gene assigned.
Subsystem: Calvin cycle/Pentose phosphate pathway

- 2 Reduced glutathione + Hydrogen peroxide => Oxidized glutathione + 2 H2O in the cytosol. Glutathione peridoxase (EC 1.11.1.9), encoded by WP_026902586.1.
Subsystem: Glutathione metabolism

- CO2 + H2O <=> H+ + Bicarbonate in the cytosol. HCO3 equilibration reaction (EC 4.2.1.1), encoded by WP_026904607.1 or WP_036691983.1 or WP_051291202.1 (can also be spontaneous).
Subsystem: Butanoate metabolism

- Isocitrate + NAD+ <=> 2-Oxoglutarate + CO2 + NADH in the cytosol. Isocitrate dehydrogenase (NAD) (EC 1.1.1.41), encoded by WP_026902799.1.
Subsystem: Citrate cycle (TCA cycle)

- Acetyl-CoA + 20 H+ + 7 Malonyl-CoA + 14 NADPH => 7 CO2 + 8 CoA + 6 H2O + Hexadecanoate (n-C16:0) + 14 NADP+ in the cytosol. B-ketoacyl synthetase (palmitate, n-C16:0) (EC 2.3.1.85), encoded by WP_026902707.1 and WP_026905282.1.
Subsystem: Fatty acid elongation

- H2O + Laminaribiose => 2 D-Glucose in the cytosol. Laminaribiase, encoded by WP_026905107.1 or WP_081659305.1.
- 14 H2O + Laminarin (n=30 repeat units, beta -1,3 glc) => 15 Laminaribiose in the extracellular space. Laminarinase (extracellular), encoded by WP_026905078.1.
Subsystem: Laminarine Metabolism

- GTP + H+ + D-Mannose 1-phosphate => GDP-D-mannose + Diphosphate in the cytosol. Mannose 1 phosphate guanylyltransferase (EC 2.7.7.13), encoded by WP_026905518.1.
- H+ [extracellular space] + L-Rhamnose [extracellular space] => H+ [cytosol] + L-Rhamnose [cytosol]. L-rhamnose transport via proton symport, encoded by WP_026902927.1.
Subsystem: Fructose and mannose metabolism

- 2-C-methyl-D-erythritol 2,4-cyclodiphosphate + H+ => 1-hydroxy-2-methyl-2-(E)-butenyl 4-diphosphate + H2O in the cytosol. 2C-methyl-D-erythritol 2,4 cyclodiphosphate dehydratase, no gene assigned.
Subsystem: Polyprenyl Metabolism

- D-Glucose 6-phosphate => 1D-myo-Inositol 1-phosphate in the cytosol. Myo Inositol 1 phosphate synthase (EC 5.5.1.4), no gene assigned.
Subsystem: Inositol phosphate metabolism

- H+ + Ammonia <=> Ammonium in the cytosol. Ammomnium proton dissociation, spontaneous (no gene).
Subsystem: Other

- ATP + H2O => ADP + H+ + Phosphate in the cytosol. Nucleoside-triphosphatase (ATP) (EC 3.6.4.9), encoded by WP_026902710.1 or WP_026904600.1 or WP_026905194.1.
- ATP + H2O => ADP + H+ + Phosphate in the cytosol. ATP maintenance requirement (EC 3.6.1.15, 3.6.1.3, 3.6.1.5), spontaneous (no gene).
Subsystem: Biomass and maintenance functions

- Nitrate + Reduced thioredoxin => H2O + Nitrite + Oxidized thioredoxin in the cytosol. NTRARz, encoded by WP_026902798.1.
Subsystem: Nitrite metabolism

- Phenylacetic acid [extracellular space] <=> Phenylacetic acid [periplasm]. Phenylacetic acid transport via outer membrane porin, encoded by WP_026904516.1.
Subsystem: Aromatic Acid Breakdown

- H+ + Pyruvate + Lipoamide => CO2 + S-Acetyldihydrolipoamide in the cytosol. Pyruvate dehydrogenase (lipoamide) (EC 1.2.4.1), encoded by WP_036692445.1.
- CoA + S-Acetyldihydrolipoamide <=> Acetyl-CoA + Dihydrolipoamide in the cytosol. Pyruvate dehydrogenase (dihydrolipoamide) reversible (EC 2.3.1.12), no gene assigned.
Subsystem: Gluconeogenesis

- O2 + L-Phenylalanine + Tetrahydrobiopterin => H2O + L-Tyrosine + 6,7-Dihydrobiopterin in the cytosol. L-Phenylalanine,tetrahydrobiopterin:oxygen oxidoreductase (4-hydroxylating) Phenylalanine, tyrosine and tryptophan biosynthesis EC:1.14.16.1, no gene assigned.
Subsystem: Homogentisate Pathway

- ATP + Diphosphate => ADP + Inorganic triphosphate in the cytosol. Polyphosphate kinase, encoded by WP_026903050.1.
- ATP + Phosphate => ADP + Diphosphate in the cytosol. Polyphosphate kinase, encoded by WP_026903050.1.
Subsystem: Respiration

- Hydrogen peroxide + Methanol => Formaldehyde + 2 H2O in the cytosol. Peroxidase (multiple substrates) (EC 1.11.1.7), encoded by WP_026904419.1.
Subsystem: Redox Metabolism

- O2 + Pyridoxine => Hydrogen peroxide + Pyridoxal in the cytosol. Pyridoxine oxidase (EC 1.4.3.5), encoded by WP_026903625.1 or WP_026905137.1.
Subsystem: Vitamin B6 metabolism

- 2 Hydrogen peroxide + Pyridoxamine => 2 H2O + Ammonium + 0.5 O2 + Pyridoxal in the cytosol. Pyridoxal oxidase (EC 1.4.3.5), encoded by WP_026903625.1.
Subsystem: Pyridoxine Metabolism

- H2O + Raffinose => D-Fructose + Melibiose in the periplasm. Raffinose hydrolase (EC 3.2.1.26), no gene assigned.
Subsystem: Alternate Carbon source

- D-Fructose 6-phosphate + UDPglucose => H+ + Sucrose 6-phosphate + UDP in the cytosol. Sucrose phosphate synthase (EC 2.4.1.14), encoded by WP_026905488.1.
Subsystem: Glycogen and sucrose metabolism

- 4 H+ + Succinyl-CoA + Benzoate <=> Succinate + Benzoyl-CoA in the cytosol. Succinyl:benzoate CoA transferase, encoded by WP_026903218.1.
- 4-Hydroxybenzoate + Succinyl-CoA <=> Succinate + 4 hydroxybenoyl CoA in the cytosol. Succinyl:4-hydroxybenzoate CoA transferase, encoded by WP_026903218.1.
Subsystem: Aromatic Compound degradation

- DTDP-L-rhamnose + NADP+ <=> DTDP-4-dehydro-6-deoxy-L-mannose + H+ + NADPH in the cytosol. DTDP-4-dehydrorhamnose reductase (EC 1.1.1.133), encoded by WP_026903150.1.
Subsystem: Lipopolysaccharide biosynthesis

- Hydrogen peroxide + Reduced thioredoxin => 2 H2O + Oxidized thioredoxin in the cytosol. Hydrogen peroxide reductase (thioredoxin) (EC 1.11.1.16), encoded by (WP_026903008.1 and WP_026903957.1) or (WP_026903957.1 and WP_026904348.1) or (WP_026903957.1 and WP_026904435.1).
Subsystem: Cofactor and Prosthetic Group Metabolism